A KEGG organism pathway
Organism: Scophthalmus maximus (turbot) (Eukaryotes > Animals > Fishes > other Teleostei)
The steps and any description are KEGG's general ones. This genome's genes are matched to them by orthology.

## Reactions
* 2-Oxo-3-hydroxy-4-phosphobutanoate <=> O-Phospho-4-hydroxy-L-threonine. O-Phospho-4-hydroxy-L-threonine + 2-Oxoglutarate <=> 2-Oxo-3-hydroxy-4-phosphobutanoate + L-Glutamate (R05085, EC 2.6.1.52). Catalysed by phosphoserine aminotransferase: psat1 (118314171).
* Pyridoxine phosphate => Pyridoxal phosphate. Pyridoxine phosphate + Oxygen <=> Hydrogen peroxide + Pyridoxal phosphate (R00278, EC 1.4.3.5). Catalysed by pyridoxamine 5'-phosphate oxidase: pnpo (118287322).
* Pyridoxal => Pyridoxal phosphate. ATP + Pyridoxal <=> ADP + Pyridoxal phosphate (R00174, EC 2.7.1.35). Catalysed by pyridoxine kinase: 118283219, 118284006.
* Pyridoxal phosphate => Pyridoxal. Pyridoxal phosphate + H2O <=> Pyridoxal + Orthophosphate (R00173, EC 3.1.3.74). Catalysed by pyridoxal phosphatase: 118314209; pyridoxal phosphate phosphatase PHOSPHO2: phospho2 (118302245).
* Pyridoxal => 4-Pyridoxate. Pyridoxal + Oxygen + H2O <=> 4-Pyridoxate + Hydrogen peroxide (R01709, EC 1.2.3.1). Catalysed by aldehyde oxidase: aox6 (118287961), aox5 (118288706).
* Pyridoxine <=> Pyridoxal. Pyridoxine + Oxygen <=> Pyridoxal + Hydrogen peroxide (R01711, EC 1.4.3.5). Catalysed by pyridoxamine 5'-phosphate oxidase: pnpo.
* Pyridoxine => Pyridoxine phosphate. ATP + Pyridoxine <=> ADP + Pyridoxine phosphate (R01909, EC 2.7.1.35). Catalysed by pyridoxine kinase: 118283219, 118284006.
* Pyridoxine phosphate => Pyridoxine. Pyridoxine + Orthophosphate <=> Pyridoxine phosphate + H2O (R01911, EC 3.1.3.74). Catalysed by pyridoxal phosphatase: 118314209; pyridoxal phosphate phosphatase PHOSPHO2: phospho2.
* Pyridoxamine phosphate => Pyridoxal phosphate. Pyridoxamine phosphate + H2O + Oxygen <=> Pyridoxal phosphate + Ammonia + Hydrogen peroxide (R00277, EC 1.4.3.5). Catalysed by pyridoxamine 5'-phosphate oxidase: pnpo.
* Pyridoxamine <=> Pyridoxal. Pyridoxamine + H2O + Oxygen <=> Pyridoxal + Ammonia + Hydrogen peroxide (R01710, EC 1.4.3.5). Catalysed by pyridoxamine 5'-phosphate oxidase: pnpo.
* Pyridoxamine => Pyridoxamine phosphate. ATP + Pyridoxamine <=> ADP + Pyridoxamine phosphate (R02493, EC 2.7.1.35). Catalysed by pyridoxine kinase: 118283219, 118284006.
* Pyridoxamine phosphate => Pyridoxamine. Pyridoxamine + Orthophosphate <=> Pyridoxamine phosphate + H2O (R02494, EC 3.1.3.74). Catalysed by pyridoxal phosphatase: 118314209; pyridoxal phosphate phosphatase PHOSPHO2: phospho2.

The pathway described above: Vitamin B6 metabolism - Scophthalmus maximus (turbot)
KEGG pathway smau00750
Class: Metabolism > Metabolism of cofactors and vitamins
